Myo-inositol degradation into D-glucuronate in Anhinga rufa

Class: Polyol metabolism. Proteins placed by automatic annotation (unreviewed entries).

Sub-pathway: D-glucuronate from myo-inositol
Step 1 of 1: inositol oxygenase (EC 1.13.99.1). Genes: Miox (ANHRUF_R07154, A0A7L3GTX1)
  myo-inositol + O2 = D-glucuronate + H2O + H(+) [RHEA:23696]
